Tricarboxylic acid cycle in Paeniglutamicibacter cryotolerans

Class: Carbohydrate metabolism. Proteins placed by automatic annotation (unreviewed entries).

Sub-pathway: succinyl-CoA from 2-oxoglutarate (dehydrogenase route)
Step 1 of 1: dihydrolipoyllysine-residue succinyltransferase (EC 2.3.1.61); oxoglutarate dehydrogenase (succinyl-transferring) (EC 1.2.4.2). Genes: E9229_002536 (A0A839QNX8)
  N(6)-[(R)-dihydrolipoyl]-L-lysyl-[protein] + succinyl-CoA = N(6)-[(R)-S(8)-succinyldihydrolipoyl]-L-lysyl-[protein] + CoA [RHEA:15213]
  N(6)-[(R)-lipoyl]-L-lysyl-[protein] + 2-oxoglutarate + H(+) = N(6)-[(R)-S(8)-succinyldihydrolipoyl]-L-lysyl-[protein] + CO2 [RHEA:12188]

Sub-pathway: succinate from succinyl-CoA (ligase route)
Step 1 of 1: succinate--CoA ligase (ADP-forming) (EC 6.2.1.5); succinate--CoA ligase (GDP-forming) (EC 6.2.1.4). Genes: sucD (E9229_001624, A0A839QIJ8), sucC (E9229_001623, A0A839QQA3)
  succinate + ATP + CoA = succinyl-CoA + ADP + phosphate [RHEA:17661]
  GTP + succinate + CoA = succinyl-CoA + GDP + phosphate [RHEA:22120]

Sub-pathway: fumarate from succinate (eukaryal route)
Step 1 of 1: succinate dehydrogenase (EC 1.3.5.1). Genes: E9229_002071 (A0A839QJ60)
  a quinone + succinate = fumarate + a quinol [RHEA:40523]

Sub-pathway: (S)-malate from fumarate
Step 1 of 1: fumarate hydratase (EC 4.2.1.2). Genes: fumC (E9229_002129, A0A839QHT4)
  (S)-malate = fumarate + H2O [RHEA:12460]

Sub-pathway: oxaloacetate from (S)-malate (quinone route)
Step 1 of 1: malate dehydrogenase (quinone) (EC 1.1.5.4). Genes: mqo (E9229_002662, A0A839QWU8)
  (S)-malate + a quinone = a quinol + oxaloacetate [RHEA:46012]

Sub-pathway: isocitrate from oxaloacetate
Step 1 of 2: citrate synthase (unknown stereospecificity) (EC 2.3.3.16); citrate (Si)-synthase (EC 2.3.3.1). Genes: E9229_002471 (A0A839QKC4), E9229_002750 (A0A839QLL5)
  oxaloacetate + acetyl-CoA + H2O = citrate + CoA + H(+) [RHEA:16845]
Step 2 of 2: aconitate hydratase (EC 4.2.1.3). Genes: E9229_002942 (A0A839QPY1), E9229_002602 (A0A839QWM9)
  citrate = D-threo-isocitrate [RHEA:10336]

Not placed at a step:
Other members. Genes: E9229_003552 (A0A839QRK5)
